Monobactam biosynthesis - Nosocomiicoccus massiliensis
KEGG pathway nmy00261
Organism: Nosocomiicoccus massiliensis (Prokaryotes > Bacteria > Bacilli > Nosocomiicoccus)
Genes are placed on KEGG's reference pathway by orthology. The organism may not use every step.
Class: Metabolism > Biosynthesis of other secondary metabolites

Monobactams are beta-lactam antibiotics containing a monocyclic beta-lactam nucleus, which is structurally different from penicillin and cephalosporin core structures with another fused ring. This diagram shows biosynthesis of nocardicin A, a naturally occurring monobactam, via the pentapeptide formed by condensation of L-4-hydroxyphenylglycine (L-pHPG), L-arginine and L-serine. Other naturally occurring monobactams are also shown but the biosynthetic pathway is not yet fully characterized. Sulfazecin and other 3-aminomonobactamic acid derivatives are derived from serine or threonine, and tabtoxinine-beta-lactam is a phytotoxin. Aztreonam, a synthetic monobactam originally isolated as SQ 26,180 from Chromobacterium violaceum, is the first clinically used monobactam.

## Reactions
- L-Aspartate => 4-Phospho-L-aspartate. ATP + L-Aspartate <=> ADP + 4-Phospho-L-aspartate (R00480, EC 2.7.2.4). Catalysed by aspartate kinase: CJ229_003565.
- Pyruvate + L-Aspartate 4-semialdehyde => (2S,4S)-4-Hydroxy-2,3,4,5-tetrahydrodipicolinate. L-Aspartate 4-semialdehyde + Pyruvate <=> (2S,4S)-4-Hydroxy-2,3,4,5-tetrahydrodipicolinate + H2O (R10147, EC 4.3.3.7). Catalysed by 4-hydroxy-tetrahydrodipicolinate synthase: dapA (CJ229_003575).
- (2S,4S)-4-Hydroxy-2,3,4,5-tetrahydrodipicolinate => 2,3,4,5-Tetrahydrodipicolinate. 2,3,4,5-Tetrahydrodipicolinate + NAD+ + H2O <=> (2S,4S)-4-Hydroxy-2,3,4,5-tetrahydrodipicolinate + NADH + H+ (R04198, EC 1.17.1.8). Catalysed by 4-hydroxy-tetrahydrodipicolinate reductase: dapB (CJ229_003580).
- (2S,4S)-4-Hydroxy-2,3,4,5-tetrahydrodipicolinate => 2,3,4,5-Tetrahydrodipicolinate. 2,3,4,5-Tetrahydrodipicolinate + NADP+ + H2O <=> (2S,4S)-4-Hydroxy-2,3,4,5-tetrahydrodipicolinate + NADPH + H+ (R04199, EC 1.17.1.8). Catalysed by 4-hydroxy-tetrahydrodipicolinate reductase: dapB.

## Other genes on the map
- CJ229_003570: aspartate-semialdehyde dehydrogenase [K00133; EC 1.2.1.11]
